Glutathione biosynthesis in Brucella grignonensis

Class: Sulfur metabolism. Proteins placed by automatic annotation (unreviewed entries).

Sub-pathway: glutathione from L-cysteine and L-glutamate
Step 2 of 2: glutathione synthase (EC 6.3.2.3). Genes: gshB (CEV33_1647, A0A256F9N7)
  gamma-L-glutamyl-L-cysteine + glycine + ATP = glutathione + ADP + phosphate + H(+) [RHEA:13557]
